Glutathione metabolism in Parashewanella curva

Class: Sulfur metabolism. Proteins placed by automatic annotation (unreviewed entries).

Member: gamma-glutamyltransferase (EC 2.3.2.2); glutathione gamma-glutamate hydrolase (EC 3.4.19.13). Genes: ggt (D5018_20330, A0A3L8PTX1)
  an N-terminal (5-L-glutamyl)-[peptide] + an alpha-amino acid = 5-L-glutamyl amino acid + an N-terminal L-alpha-aminoacyl-[peptide] [RHEA:23904]
  glutathione + H2O = L-cysteinylglycine + L-glutamate [RHEA:28807]
  an S-substituted glutathione + H2O = an S-substituted L-cysteinylglycine + L-glutamate [RHEA:59468]
